Organism: Durio zibethinus
Source: MapMan bin assignment (PLAZA 5.0)

Genes assigned to this bin (1):
- Duzib205G1190

MapMan bin: Multi-process regulation > phosphatidylinositol and inositol phosphate system > biosynthesis > inositol phosphate kinase activities > inositol polyphosphate multikinase (IPK2)
Identifier: 27.5.1.5.2
Parent bin: Multi-process regulation > phosphatidylinositol and inositol phosphate system > biosynthesis > inositol phosphate kinase activities
